Methionine and cysteine metabolism in Clostridium mediterraneense Marseille P2434
Subsystem of AGORA2 Clostridium mediterraneense Marseille P2434, a genome-scale metabolic model of Clostridium mediterraneense Marseille P2434, version 2.01. It holds 19 reactions and 17 genes.

1. Methyltransferase, EC 2.1.1.-
   5 Methyltetrahydropteroyltri L glutamate + S-Adenosyl-L-homocysteine + proton <-> S-Adenosyl-L-methionine + Tetrahydropteroyltri L glutamate  (cytosol)
   Genes: BN8917_RS00820
   MetaNetX MNXR29256

2. Adenosylhomocysteinase, EC 3.3.1.1
   S-Adenosyl-L-homocysteine + Water <-> Adenosine + L-homocysteine  (cytosol)
   Genes: BN8917_RS00950
   MetaNetX MNXR578

3. O-Acetyl-L-homoserine acetate-lyase, EC 2.5.1.49
   O-Acetyl-L-homoserine + Reduced thioredoxin + thiosulfate(2-) <-> Acetate + proton + L-homocysteine + Sulfite + Oxidized thioredoxin  (cytosol)
   Genes: BN8917_RS04905
   MetaNetX MNXR93985

4. cysteine synthase (Thiosulfate), EC 2.5.1.47
   O-Acetyl-L-serine + Reduced thioredoxin + thiosulfate(2-) <-> Acetate + L-cysteine + proton + Sulfite + Oxidized thioredoxin  (cytosol)
   Genes: BN8917_RS11660
   MetaNetX MNXR82091

5. Cysteine Transaminase, EC 2.6.1.1, 2.6.1.3
   2-Oxoglutarate + L-cysteine <-> L-glutamate + 3-mercaptopyruvate  (cytosol)
   Genes: BN8917_RS07340 or BN8917_RS10370 or BN8917_RS08700
   KEGG R00896; MetaNetX MNXR96990

6. O-succinylhomoserine lyase (L-cysteine), EC 2.5.1.48
   L-cysteine + O-Succinyl-L-homoserine -> L-cystathionine + proton + Succinate  (cytosol)
   Genes: BN8917_RS04905

7. L-methionine-S-oxide reductase, reversible, EC 1.8.4.13, 1.8.4.14
   L-Methionine Sulfoxide + Reduced thioredoxin <-> Water + L-methionine + Oxidized thioredoxin  (cytosol)
   Genes: BN8917_RS01080
   MetaNetX MNXR83306

8. Methionine Adenosyltransferase, EC 2.5.1.6
   ATP + Water + L-methionine -> S-Adenosyl-L-methionine + hydrogenphosphate + Diphosphate  (cytosol)
   Genes: BN8917_RS05930
   Rhea 21083; KEGG R00177; MetaNetX MNXR101407

9. 5-MethyltetrahydrofolateL-homocysteine S-methyltransferase, EC 2.1.1.13
   5-Methyltetrahydrofolate + L-homocysteine <-> proton + L-methionine + 5,6,7,8-Tetrahydrofolate  (cytosol)
   MetaNetX MNXR3495

10. 5 methyltetrahydropteroyltriglutamate homocysteine S methyltransferase, EC 2.1.1.14
   5 Methyltetrahydropteroyltri L glutamate + L-homocysteine -> L-methionine + Tetrahydropteroyltri L glutamate  (cytosol)
   Genes: BN8917_RS00820
   MetaNetX MNXR7613

11. S-adenosylhomocysteine nucleosidase reversible, EC 3.2.2.9
   S-Adenosyl-L-homocysteine + Water <-> Adenine + S-Ribosyl-L-homocysteine  (cytosol)
   Genes: BN8917_RS02120
   MetaNetX MNXR579

12. S-ribosylhomocysteine cleavage enzyme, EC 4.4.1.21
   S-Ribosyl-L-homocysteine -> 4,5-dihydroxy-2,3-pentanedione + L-homocysteine  (cytosol)
   Genes: BN8917_RS03300
   MetaNetX MNXR4623

13. O-acetylhomoserine (thiol)-lyase, EC 2.5.1.49
   O-Acetyl-L-homoserine + Hydrogen sulfide -> Acetate + proton + L-homocysteine  (cytosol)
   Genes: BN8917_RS04905
   MetaNetX MNXR30666

14. homoserine O-succinyltransferase, EC 2.3.1.46
   L-homoserine + Succinyl-CoA -> Coenzyme A + O-Succinyl-L-homoserine  (cytosol)
   Genes: BN8917_RS04910
   MetaNetX MNXR3051

15. O-succinylhomoserine lyase (H2S), irreversible, EC 4.2.99.9
   Hydrogen sulfide + O-Succinyl-L-homoserine -> proton + L-homocysteine + Succinate  (cytosol)
   Genes: BN8917_RS04905
   MetaNetX MNXR32404

16. RE3009C
   Phosphoadenosine phosphosulfate + Reduced thioredoxin -> 2 proton + adenosine 3,5-bismonophosphate(4-) + Sulfite + Oxidized thioredoxin  (cytosol)
   Genes: BN8917_RS03005 or BN8917_RS04810
   MetaNetX MNXR83571

17. Serine acetyltransferase (EC 2.3.1.30)
   Acetyl-CoA + L-serine -> O-Acetyl-L-serine + Coenzyme A  (cytosol)
   Genes: BN8917_RS11655
   MetaNetX MNXR4808

18. cysteine synthase, EC 2.5.1.47
   O-Acetyl-L-serine + Hydrogen sulfide -> Acetate + L-cysteine + proton  (cytosol)
   Genes: BN8917_RS11660
   MetaNetX MNXR30965

19. L-Serine Ammonia-Lyase Ec:4.3.1.17
   L-serine -> Ammonium + Pyruvate  (cytosol)
   Genes: BN8917_RS02765 and BN8917_RS02770
   MetaNetX MNXR84190

Genes: BN8917_RS00820, BN8917_RS00950, BN8917_RS02120, BN8917_RS04905, BN8917_RS11660, BN8917_RS07340, BN8917_RS10370, BN8917_RS08700, BN8917_RS04910, BN8917_RS05930, BN8917_RS01080, BN8917_RS03005, BN8917_RS04810, BN8917_RS03300, BN8917_RS11655, BN8917_RS02765, BN8917_RS02770